Organism: Couchioplanes caeruleus subsp. caeruleus. Proteins placed by automatic annotation (unreviewed entries).

Sub-pathway: D-xylulose 5-phosphate from L-arabinose (bacterial route)
Step 2 of 3: ribulokinase (EC 2.7.1.16). Genes: BG844_22900 (A0A1K0FGQ9)
  L-ribulose + ATP = L-ribulose 5-phosphate + ADP + H(+) [RHEA:22072]

Pathway: L-arabinose degradation via L-ribulose (carbohydrate degradation) in Couchioplanes caeruleus subsp. caeruleus.
